A KEGG organism pathway
Organism: Bacillus nitratireducens (Prokaryotes > Bacteria > Bacilli > Bacillus)
Genes are placed on KEGG's reference pathway by orthology. The organism may not use every step.

## Reaction sequence 1
(1) L-Arginine => Agmatine. L-Arginine <=> Agmatine + CO2 (R00566, EC 4.1.1.19). Catalysed by arginine decarboxylase: speA (GSN03_18740).
(2) Agmatine => Putrescine. Agmatine + H2O <=> Putrescine + Urea (R01157, EC 3.5.3.11). Catalysed by agmatinase: speB (GSN03_25720).
(3) New starting compound: S-Adenosyl-L-methionine => S-Adenosylmethioninamine. S-Adenosyl-L-methionine + H+ <=> S-Adenosylmethioninamine + CO2 (R00178, EC 4.1.1.50). Catalysed by S-adenosylmethionine decarboxylase: speH1 (GSN03_21770), GSN03_24775.
(4) S-Adenosylmethioninamine + Putrescine => Spermidine. S-Adenosylmethioninamine + Putrescine <=> 5'-Methylthioadenosine + Spermidine (R01920, EC 2.5.1.16). Catalysed by spermidine synthase: GSN03_24770, speE (GSN03_25725).

## Reaction sequence 2
(1) L-Ornithine <=> L-Glutamate 5-semialdehyde. L-Ornithine + 2-Oxoglutarate <=> L-Glutamate 5-semialdehyde + L-Glutamate (R00667, EC 2.6.1.13). Catalysed by ornithine--oxo-acid transaminase: rocD (GSN03_05920).
(2) L-Glutamate 5-semialdehyde <=> (S)-1-Pyrroline-5-carboxylate. L-Glutamate 5-semialdehyde <=> (S)-1-Pyrroline-5-carboxylate + H2O (R03314). Non-enzymatic.
(3) (S)-1-Pyrroline-5-carboxylate <=> L-Proline. L-Proline + NAD+ <=> (S)-1-Pyrroline-5-carboxylate + NADH + H+ (R01248, EC 1.5.1.2). Catalysed by pyrroline-5-carboxylate reductase: GSN03_01035, proC (GSN03_12255), proI (GSN03_19640). Alternatively: L-Proline + NADP+ <=> (S)-1-Pyrroline-5-carboxylate + NADPH + H+ (R01251, EC 1.5.1.2). Catalysed by pyrroline-5-carboxylate reductase: GSN03_01035, proC, proI.
(4) L-Proline => (S)-1-Pyrroline-5-carboxylate. L-Proline + Quinone <=> (S)-1-Pyrroline-5-carboxylate + Hydroquinone (R01253, EC 1.5.5.2). Catalysed by proline dehydrogenase: GSN03_01510, GSN03_23960.

## Reaction sequence 3
(1) L-Glutamate => L-Glutamyl 5-phosphate. ATP + L-Glutamate <=> ADP + L-Glutamyl 5-phosphate (R00239, EC 2.7.2.11). Catalysed by glutamate 5-kinase: proB (GSN03_12260).
(2) L-Glutamyl 5-phosphate => L-Glutamate 5-semialdehyde. L-Glutamate 5-semialdehyde + Orthophosphate + NADP+ <=> L-Glutamyl 5-phosphate + NADPH + H+ (R03313, EC 1.2.1.41). Catalysed by glutamate-5-semialdehyde dehydrogenase: GSN03_12265.
(3) L-Glutamate 5-semialdehyde <=> (S)-1-Pyrroline-5-carboxylate. L-Glutamate 5-semialdehyde <=> (S)-1-Pyrroline-5-carboxylate + H2O (R03314). Non-enzymatic.
(4) (S)-1-Pyrroline-5-carboxylate <=> L-Proline. Reaction R01251 (GSN03_01035, proC, proI), as in step 3 of reaction sequence 2.

## Reaction sequence 4 (genes listed for only part of it)
(1) Putrescine => N-Acetylputrescine. Reaction R01156. No gene is listed for this step.
(2) N-Acetylputrescine => N4-Acetylaminobutanal. N-Acetylputrescine + H2O + Oxygen <=> N4-Acetylaminobutanal + Ammonia + Hydrogen peroxide (R04025, EC 1.4.3.4). Catalysed by monoamine oxidase: GSN03_09425, GSN03_09860.
(3) N4-Acetylaminobutanal => 4-Acetamidobutanoate. N4-Acetylaminobutanal + NAD+ + H2O <=> 4-Acetamidobutanoate + NADH + H+ (R05050, EC 1.2.1.3). Catalysed by aldehyde dehydrogenase (NAD+): GSN03_06520, GSN03_13660, dhaS (GSN03_16805), GSN03_27000.
(4) 4-Acetamidobutanoate => 4-Aminobutanoate. Reaction R01987. No gene is listed for this step.

## Further reactions
- gamma-L-Glutamylputrescine => gamma-Glutamyl-gamma-aminobutyraldehyde. gamma-L-Glutamylputrescine + H2O + Oxygen <=> gamma-Glutamyl-gamma-aminobutyraldehyde + Ammonia + Hydrogen peroxide (R07415, EC 1.4.3.-). Catalysed by gamma-glutamylputrescine oxidase: GSN03_16390.
- L-Glutamate 5-semialdehyde => L-Glutamate. L-Glutamate 5-semialdehyde + NADP+ + H2O <=> L-Glutamate + NADPH + H+ (R13148, EC 1.2.1.88). Catalysed by 1-pyrroline-5-carboxylate dehydrogenase: pruA (GSN03_01700).
- L-Arginine => L-Ornithine. L-Arginine + H2O <=> L-Ornithine + Urea (R00551, EC 3.5.3.1). Catalysed by arginase: rocF (GSN03_00885).
- N(omega)-Hydroxyarginine => Nitric oxide. 2 N(omega)-Hydroxyarginine + Reduced flavodoxin + 2 Oxygen <=> 2 L-Citrulline + 2 Nitric oxide + Oxidized flavodoxin + 2 H2O (R11713, EC 1.14.14.47). Catalysed by nitric-oxide synthase, bacterial: GSN03_26080.
- 4-Guanidinobutanamide => 4-Guanidinobutanoate. 4-Guanidinobutanamide + H2O <=> 4-Guanidinobutanoate + Ammonia (R03180, EC 3.5.1.4). Catalysed by amidase: GSN03_09405, GSN03_13240.
- L-Arginine => N(omega)-Hydroxyarginine. 2 L-Arginine + 2 Reduced flavodoxin + 2 Oxygen <=> 2 N(omega)-Hydroxyarginine + 2 Oxidized flavodoxin + 2 H2O (R11712, EC 1.14.14.47). Catalysed by nitric-oxide synthase, bacterial: GSN03_26080.
- Agmatine => N-Carbamoylputrescine. Agmatine + H2O <=> N-Carbamoylputrescine + Ammonia (R01416, EC 3.5.3.12). Catalysed by agmatine deiminase: GSN03_16530, GSN03_16560.
- 4-Aminobutyraldehyde => 4-Aminobutanoate. 4-Aminobutyraldehyde + NADP+ + H2O <=> 4-Aminobutanoate + NADPH + H+ (R01986, EC 1.2.1.3). Catalysed by aldehyde dehydrogenase (NAD+): GSN03_06520, GSN03_13660, dhaS, GSN03_27000.
- 4-Aminobutyraldehyde => 4-Aminobutanoate. 4-Aminobutyraldehyde + NAD+ + H2O <=> 4-Aminobutanoate + NADH + H+ (R02549, EC 1.2.1.3). Catalysed by aldehyde dehydrogenase (NAD+): GSN03_06520, GSN03_13660, dhaS, GSN03_27000.
- Putrescine => N-Acetylputrescine. Acetyl-CoA + Putrescine <=> CoA + N-Acetylputrescine (R01154, EC 2.3.1.57). Catalysed by diamine N-acetyltransferase: GSN03_09880, GSN03_12910, speG (GSN03_24265).
- Putrescine => 4-Aminobutyraldehyde. Putrescine + 2-Oxoglutarate <=> 4-Aminobutyraldehyde + L-Glutamate (R01155, EC 2.6.1.82). Catalysed by putrescine aminotransferase: GSN03_06885.
- L-Glutamate 5-semialdehyde => L-Glutamate. L-Glutamate 5-semialdehyde + NAD+ + H2O <=> L-Glutamate + NADH + H+ (R00245, EC 1.2.1.88). Catalysed by 1-pyrroline-5-carboxylate dehydrogenase: pruA.
- (S)-1-Pyrroline-5-carboxylate => L-Glutamate. (S)-1-Pyrroline-5-carboxylate + NAD+ + 2 H2O <=> L-Glutamate + NADH + H+ (R00707, EC 1.2.1.88). Catalysed by 1-pyrroline-5-carboxylate dehydrogenase: pruA.
- L-Proline => Hydroxyproline. L-Proline + 2-Oxoglutarate + Oxygen <=> Hydroxyproline + Succinate + CO2 (R01252, EC 1.14.11.2). Catalysed by prolyl 4-hydroxylase: GSN03_20160.
- L-1-Pyrroline-3-hydroxy-5-carboxylate => Hydroxyproline. Hydroxyproline + NAD+ <=> L-1-Pyrroline-3-hydroxy-5-carboxylate + NADH + H+ (R03291, EC 1.5.1.2). Catalysed by pyrroline-5-carboxylate reductase: GSN03_01035, proC, proI.
- L-1-Pyrroline-3-hydroxy-5-carboxylate => Hydroxyproline. Hydroxyproline + NADP+ <=> L-1-Pyrroline-3-hydroxy-5-carboxylate + NADPH + H+ (R03293, EC 1.5.1.2). Catalysed by pyrroline-5-carboxylate reductase: GSN03_01035, proC, proI.
- L-4-Hydroxyglutamate semialdehyde => L-erythro-4-Hydroxyglutamate. L-erythro-4-Hydroxyglutamate + NADH + H+ <=> L-4-Hydroxyglutamate semialdehyde + NAD+ + H2O (R05051, EC 1.2.1.88). Catalysed by 1-pyrroline-5-carboxylate dehydrogenase: pruA.
- L-erythro-4-Hydroxyglutamate => (4R)-4-Hydroxy-2-oxoglutarate. L-erythro-4-Hydroxyglutamate + 2-Oxoglutarate <=> (4R)-4-Hydroxy-2-oxoglutarate + L-Glutamate (R05052, EC 2.6.1.1). Catalysed by aspartate aminotransferase: aspB (GSN03_07825).
- L-erythro-4-Hydroxyglutamate => (4R)-4-Hydroxy-2-oxoglutarate. D-Aspartate + (4R)-4-Hydroxy-2-oxoglutarate <=> Oxaloacetate + L-erythro-4-Hydroxyglutamate (R05053, EC 2.6.1.21). Catalysed by D-alanine transaminase: dat (GSN03_10835), GSN03_24870.
- L-1-Pyrroline-3-hydroxy-5-carboxylate => L-erythro-4-Hydroxyglutamate. L-1-Pyrroline-3-hydroxy-5-carboxylate + NAD+ + 2 H2O <=> L-erythro-4-Hydroxyglutamate + NADH + H+ (R04444, EC 1.2.1.88). Catalysed by 1-pyrroline-5-carboxylate dehydrogenase: pruA.
- L-1-Pyrroline-3-hydroxy-5-carboxylate => L-erythro-4-Hydroxyglutamate. L-1-Pyrroline-3-hydroxy-5-carboxylate + NADP+ + 2 H2O <=> L-erythro-4-Hydroxyglutamate + NADPH + H+ (R04445, EC 1.2.1.88). Catalysed by 1-pyrroline-5-carboxylate dehydrogenase: pruA.
- L-Proline <=> D-Proline (R01255, EC 5.1.1.4). Catalysed by proline racemase: GSN03_04970, GSN03_13675.
- Peptide => L-Proline. Peptide + H2O <=> L-Proline + Peptide (R00135, EC 3.4.11.5). Catalysed by proline iminopeptidase: GSN03_09160, GSN03_11695, GSN03_12855, GSN03_22195.

The pathway described above: Arginine and proline metabolism - Bacillus nitratireducens
KEGG pathway bnt00330
Class: Metabolism > Amino acid metabolism

## Modules complete in this genome
- Polyamine biosynthesis, arginine => agmatine => putrescine => spermidine (M00133)
- GABA biosynthesis, eukaryotes, putrescine => GABA (M00135)
- Proline biosynthesis, glutamate => proline (M00015)
- Proline degradation, proline => glutamate (M00970)
- Proline metabolism (M00972)
